Pentose and glucuronate interconversions - Candidatus Methylacidiphilum fumarolicum
KEGG pathway mfh00040
Organism: Candidatus Methylacidiphilum fumarolicum (Prokaryotes > Bacteria > Verrucomicrobiota > Methylacidiphilum)
Projected from a reference pathway through KEGG orthologs, so not all of it need apply to this organism.
Class: Metabolism > Carbohydrate metabolism

## Reactions
  UDP-glucose <=> UDP-glucuronate. UDP-glucose + H2O + 2 NAD+ <=> UDP-glucuronate + 2 NADH + 2 H+ (R00286, EC 1.1.1.22). Catalysed by UDPglucose 6-dehydrogenase: tuaD (MFUM_0009).
  D-Ribulose 5-phosphate <=> D-Xylulose 5-phosphate (R01529, EC 5.1.3.1). Catalysed by ribulose-phosphate 3-epimerase: MFUM_0601, rpe (MFUM_0799).
